Organism: Sebaldella termitidis ATCC 33386. Proteins placed by automatic annotation (unreviewed entries).

Sub-pathway: IMP from hypoxanthine
Step 1 of 1: hypoxanthine phosphoribosyltransferase (EC 2.4.2.8). Genes: Sterm_2046 (D1AJL3), Sterm_2148 (D1AK86)
  GMP + diphosphate = guanine + 5-phospho-alpha-D-ribose 1-diphosphate [RHEA:25424]
  IMP + diphosphate = hypoxanthine + 5-phospho-alpha-D-ribose 1-diphosphate [RHEA:17973]

Pathway: IMP biosynthesis via salvage pathway (purine metabolism) in Sebaldella termitidis ATCC 33386.
